Fatty acid biosynthesis in Anaeromyces robustus

Class: Lipid metabolism. Proteins placed by automatic annotation (unreviewed entries).

Member: very-long-chain (3R)-3-hydroxyacyl-CoA dehydratase (EC 4.2.1.134). Genes: BCR32DRAFT_233513 (A0A1Y1X3J8)
  a very-long-chain (3R)-3-hydroxyacyl-CoA = a very-long-chain (2E)-enoyl-CoA + H2O [RHEA:45812]
